L-isoleucine biosynthesis in Flavobacterium xueshanense

Class: Amino-acid biosynthesis. Proteins placed by automatic annotation (unreviewed entries).

Sub-pathway: L-isoleucine from 2-oxobutanoate
Step 1 of 4: acetolactate synthase (EC 2.2.1.6). Genes: SAMN04488131_107119 (A0A1I2FDT3), SAMN04488131_107120 (A0A1I2FEJ3)
  2 pyruvate + H(+) = (2S)-2-acetolactate + CO2 [RHEA:25249]
Step 3 of 4: dihydroxy-acid dehydratase (EC 4.2.1.9). Genes: ilvD (SAMN04488131_107118, A0A1I2FDA9)
  (2R)-2,3-dihydroxy-3-methylbutanoate = 3-methyl-2-oxobutanoate + H2O [RHEA:24809]
  (2R,3R)-2,3-dihydroxy-3-methylpentanoate = (S)-3-methyl-2-oxopentanoate + H2O [RHEA:27694]

Not placed at a step:
Other members. Genes: SAMN04488131_107121 (A0A1I2FCJ2)
